Organism: Thalassolituus maritimus. Proteins placed by automatic annotation (unreviewed entries).

Sub-pathway: 5-phospho-alpha-D-ribose 1-diphosphate from D-ribose 5-phosphate (route I)
Step 1 of 1: ribose-phosphate diphosphokinase (EC 2.7.6.1). Genes: prs (SAMN05421686_101273, A0A1N7J2D5)
  D-ribose 5-phosphate + ATP = 5-phospho-alpha-D-ribose 1-diphosphate + AMP + H(+) [RHEA:15609]

Pathway: 5-phospho-alpha-D-ribose 1-diphosphate biosynthesis (metabolic intermediate biosynthesis) in Thalassolituus maritimus.
